Pathway: Toll-like receptor signaling pathway - Cryptomeria japonica (Japanese cedar)
KEGG pathway cjf04620
Organism: Cryptomeria japonica (Japanese cedar) (Eukaryotes > Plants > other Seed plants > Cypress family)
Genes are placed on KEGG's reference pathway by orthology. The organism may not use every step.
Class: Organismal Systems > Immune system

## Genes
- 131031156: mitogen-activated protein kinase 1/3 [K04371; EC 2.7.11.24]
- 131029383: rac-like GTP-binding protein RAC1 [K04392]
- 131042080: rac-like GTP-binding protein 5 isoform X2 [K04392]
- 131045472: rac-like GTP-binding protein ARAC3 [K04392]
- 131047956: rac-like GTP-binding protein ARAC3 [K04392]
- 131031518: lipopolysaccharide-binding protein [K05399]
